Pantothenate/CoA biosynthesis in Caulobacter vibrioides CB15

Genome GCF_000006905.1 (Alphaproteobacteria); 7 of 13 orthologous groups present.

- PanB, Ketopantoate hydroxymethyltransferase (COG0413; EC 2.1.2.11): CC_RS08650 (WP_012640297.1, 275 aa)
  (6R)-5,10-methylene-5,6,7,8-tetrahydrofolate + 3-methyl-2-oxobutanoate + H2O = 2-dehydropantoate + (6S)-5,6,7,8-tetrahydrofolate
- PanE, Ketopantoate reductase (COG1893; EC 1.1.1.169): CC_RS01350 (WP_010918150.1, 290 aa)
  (R)-pantoate + NADP(+) = 2-dehydropantoate + NADPH + H(+)
- PanD, Aspartate 1-decarboxylase (COG0853; EC 4.1.1.11): CC_RS11975 (WP_010920154.1, 118 aa)
  L-aspartate + H(+) = beta-alanine + CO2
- PanC, Pantothenate synthetase (pantoate--beta-alanine ligase, AMP-forming) (COG0414; EC 6.3.2.1): CC_RS11285 (WP_010920027.1, 285 aa)
  (R)-pantoate + beta-alanine + ATP = (R)-pantothenate + AMP + diphosphate + H(+)
- CoaBC, Phosphopantothenoylcysteine synthetase (COG0452; EC 4.1.1.36;EC 6.3.2.5): CC_RS19385 (WP_015923348.1, 398 aa)
  N-[(R)-4-phosphopantothenoyl]-L-cysteine + H(+) = (R)-4'-phosphopantetheine + CO2; (R)-4'-phosphopantothenate + L-cysteine + CTP = N-[(R)-4-phosphopantothenoyl]-L-cysteine + CMP + diphosphate + H(+)
- CoaD, Phosphopantetheine adenylyltransferase (COG0669; EC 2.7.7.3): CC_RS08290 (WP_010919455.1, 163 aa)
  (R)-4'-phosphopantetheine + ATP + H(+) = 3'-dephospho-CoA + diphosphate
- CoaE, Dephospho-CoA kinase (COG0237; EC 2.7.1.24): CC_RS00020 (WP_012639852.1, 199 aa)
  3'-dephospho-CoA + ATP = ADP + CoA + H(+)
Not found in this genome: GadA (COG0076), aPPS (COG1701), CoaA (COG1072), PanK (COG5146), PoK (COG1829), CAB4 (COG1019)
